A KEGG organism pathway
Organism: Erythrobacter aureus (Prokaryotes > Bacteria > Alphaproteobacteria > Erythrobacter)
Derived from the reference map by orthology, which does not show that the pathway is active here.
Only part of this genome's gene assignments is listed here.

## Genes
DVR09_13655: flagellar protein [K02386]
flgA (DVR09_16975): flagella basal body P-ring formation protein FlgA [K02386]
flgB (DVR09_13640): flagellar basal body rod protein FlgB [K02387]
DVR09_14595: flagellar biosynthesis protein FlgB [K02387]
flgC (DVR09_13635): flagellar basal body rod protein FlgC [K02388]
flgC (DVR09_14665): flagellar basal body rod protein FlgC [K02388]
DVR09_13630: flagellar biosynthesis protein FlgD [K02389]
DVR09_17000: flagellar hook assembly protein FlgD [K02389]
DVR09_13625: flagellar hook basal-body protein [K02390]
DVR09_16915: flagellar hook protein FlgE [K02390]
DVR09_13620: flagellar hook-basal body complex protein [K02391]
DVR09_16965: flagellar hook basal-body protein [K02391]
flgG (DVR09_13615): flagellar basal-body rod protein FlgG [K02392]
flgG (DVR09_16970): flagellar basal-body rod protein FlgG [K02392]
DVR09_13610: flagellar basal body L-ring protein FlgH [K02393]
DVR09_16980: flagellar basal body L-ring protein FlgH [K02393]
DVR09_13605: flagellar basal body P-ring protein FlgI [K02394]
DVR09_14610: flagellar basal body P-ring protein FlgI [K02394]
DVR09_13600: flagellar biosynthesis protein FlgJ [K02395]
DVR09_14605: flagellar biosynthesis protein FlgJ [K02395]
flgK (DVR09_13595): flagellar hook-associated protein FlgK [K02396]
flgK (DVR09_16920): flagellar hook-associated protein FlgK [K02396]
DVR09_13590: flagellar biosynthesis protein FlgL [K02397]
DVR09_16925: flagellin [K02397]
DVR09_13660: flagellar biosynthesis anti-sigma factor FlgM [K02398]
DVR09_13675: flagellar biosynthesis protein FlhA [K02400]
flhA (DVR09_17010): flagellar biosynthesis protein FlhA [K02400]
DVR09_13705: flagellar type III secretion system protein FlhB [K02401]
flhB (DVR09_14645): flagellar biosynthesis protein FlhB [K02401]
DVR09_13680: flagellar protein [K02405]
DVR09_13785: flagellin FliC [K02406]
DVR09_16985: flagellin [K02406]
DVR09_13700: flagellar hook protein [K02407]
DVR09_13775: flagellar hook-basal body complex protein FliE [K02408]
DVR09_14660: flagellar hook-basal body complex protein FliE [K02408]
fliF (DVR09_13770): flagellar M-ring protein FliF [K02409]
fliF (DVR09_17025): flagellar M-ring protein FliF [K02409]
fliG (DVR09_13765): flagellar motor switch protein FliG [K02410]
DVR09_17035: flagellar motor switch protein FliG [K02410]
DVR09_13760: hypothetical protein [K02411]
DVR09_17030: flagellar assembly protein FliH [K02411]
DVR09_13755: FliI/YscN family ATPase [K02412; EC 7.4.2.8]
DVR09_16905: flagellar protein export ATPase FliI [K02412; EC 7.4.2.8]
DVR09_17005: hypothetical protein [K02414]
DVR09_13740: flagellar basal body-associated protein FliL [K02415]
DVR09_16960: flagellar basal body protein FliL [K02415]
DVR09_13735: flagellar motor switch protein FliM [K02416]
fliM (DVR09_16955): flagellar motor switch protein FliM [K02416]
fliN (DVR09_13730): flagellar motor switch protein FliN [K02417]
DVR09_14670: flagellar motor switch protein FliN [K02417]
fliN (DVR09_17020): flagellar motor switch protein FliN [K02417]
DVR09_13725: flagellar biogenesis protein [K02418]
DVR09_14675: hypothetical protein [K02418]
fliP (DVR09_13720): flagellar biosynthetic protein FliP [K02419]
fliP (DVR09_14680): flagellar biosynthetic protein FliP [K02419]
DVR09_13715: flagellar biosynthetic protein FliQ [K02420]
DVR09_14655: flagellar biosynthetic protein FliQ [K02420]
fliR (DVR09_13710): flagellar biosynthetic protein FliR [K02421]
fliR (DVR09_14650): flagellar biosynthetic protein FliR [K02421]
motA (DVR09_13585): flagellar motor stator protein MotA [K02556]
DVR09_13645: chemotaxis protein MotA [K02556]
motA (DVR09_14740): flagellar motor stator protein MotA [K02556]
DVR09_13580: flagellar motor protein [K02557]
DVR09_14735: flagellar motor protein MotB [K02557]
rpoN (DVR09_01030): RNA polymerase sigma-54 factor [K03092]
DVR09_13780: AAA family ATPase [K10943]

The pathway described above: Flagellar assembly - Erythrobacter aureus
KEGG pathway err02040
Class: Cellular Processes > Cell motility
